MapMan bin: Carbohydrate metabolism > sucrose metabolism > biosynthesis > sucrose-phosphate phosphatase
Species: Calamus simplicifolius
Database: MapMan bin assignment (PLAZA 5.0)
Identifier: 3.1.2.8
Parent bin: Carbohydrate metabolism > sucrose metabolism > biosynthesis

Genes assigned to this bin (2):
- CALSI_Maker00034291
- CALSI_Maker00016661
